# RNA biosynthesis > RNA polymerase II-dependent transcription > RNA polymerase-II assembly and nuclear import > nuclear import factor (RIMA)

Organism: Oryza sativa ssp. japonica
Source: MapMan bin assignment (PLAZA 5.0)

Genes assigned to this bin (1):
- LOC4337724 (putative RNA polymerase II subunit B1 CTD phosphatase RPAP2 homolog)

Identifier: 15.3.1.2
Parent bin: RNA biosynthesis > RNA polymerase II-dependent transcription > RNA polymerase-II assembly and nuclear import
